One subsystem of EMBL GEMs Joostella marina DSM 19592, a genome-scale metabolic model of Joostella marina DSM 19592: 3 reactions and 3 genes.
The model file names no subsystems; reactions are grouped by the subsystem or pathway that their identifiers have in BiGG, VMH, KEGG or MetaCyc, so a group may be only a fragment of its pathway.

1. ACP1 FMN, EC 3.1.3.2
   FMN + H2O -> Phosphate + Riboflavin  (cytosol)
   Genes: WP_008611007.1

2. GTP cyclohydrolase II
   GTP + 3 H2O -> Formate + 2 H+ + Diphosphate + 2 5 Diamino 6 hydroxy 4 5 phosphoribosylamino pyrimidine  (cytosol)
   Genes: WP_008615169.1

3. Diaminohydroxyphosphoribosylaminopyrimidine deaminase
   H+ + H2O + 2 5 Diamino 6 hydroxy 4 5 phosphoribosylamino pyrimidine -> 5-Amino-6-(5'-phosphoribosylamino)uracil + Ammonium  (cytosol)
   Genes: WP_008614125.1

Genes: WP_008611007.1, WP_008614125.1, WP_008615169.1

Subsystem: Riboflavin metabolism